Organism: Golovinomyces cichoracearum. Proteins placed by automatic annotation (unreviewed entries).

Member: phosphatidylethanolamine N-methyltransferase (EC 2.1.1.17). Genes: GcM3_010012 (A0A420JA33)
  a 1,2-diacyl-sn-glycero-3-phosphoethanolamine + S-adenosyl-L-methionine = a 1,2-diacyl-sn-glycero-3-phospho-N-methylethanolamine + S-adenosyl-L-homocysteine + H(+) [RHEA:11164]
Member: phosphatidyl-N-methylethanolamine N-methyltransferase (EC 2.1.1.71). Genes: GcM3_069008 (A0A420IT74)
  a 1,2-diacyl-sn-glycero-3-phospho-N-methylethanolamine + S-adenosyl-L-methionine = a 1,2-diacyl-sn-glycero-3-phospho-N,N-dimethylethanolamine + S-adenosyl-L-homocysteine + H(+) [RHEA:32735]
  a 1,2-diacyl-sn-glycero-3-phospho-N,N-dimethylethanolamine + S-adenosyl-L-methionine = a 1,2-diacyl-sn-glycero-3-phosphocholine + S-adenosyl-L-homocysteine + H(+) [RHEA:32739]

Pathway: phosphatidylcholine biosynthesis (phospholipid metabolism) in Golovinomyces cichoracearum.
